# Klrd1
Organism: Mus musculus (translated from human by orthology)
Identifier: O54707
Protein name: Natural killer cells antigen CD94

Regulation collected from pathway and interaction resources:
H2-D1 (H-2 class I histocompatibility antigen, D-D alpha chain) activates Klrd1 [CellTalkDB, Fantom5, HINT, HPMR, HPRD, Ramilowski2015, SPIKE, Wang, connectomeDB2020, iTALK; PMID 9295021, 9405670, 8046333, 18083576, 18332182, 18448674, 93, 16189514]
H2-D1 (H-2 class I histocompatibility antigen, alpha chain (Fragment)) activates Klrd1 [CellTalkDB, Fantom5, HINT, HPMR, HPRD, Ramilowski2015, SPIKE, Wang, connectomeDB2020, iTALK; PMID 9295021, 9405670, 8046333, 18083576, 18332182, 18448674, 93, 16189514]
H2-D1 (H-2 class I histocompatibility antigen, D-K alpha chain) activates Klrd1 [CellTalkDB, Fantom5, HINT, HPMR, HPRD, Ramilowski2015, SPIKE, Wang, connectomeDB2020, iTALK; PMID 9295021, 9405670, 8046333, 18083576, 18332182, 18448674, 93, 16189514]
H2-D1 (H-2 class I histocompatibility antigen, D-B alpha chain) activates Klrd1 [CellTalkDB, Fantom5, HINT, HPMR, HPRD, Ramilowski2015, SPIKE, Wang, connectomeDB2020, iTALK; PMID 9295021, 9405670, 8046333, 18083576, 18332182, 18448674, 93, 16189514]
H2-D1 (H-2 class I histocompatibility antigen, D-P alpha chain) activates Klrd1 [CellTalkDB, Fantom5, HINT, HPMR, HPRD, Ramilowski2015, SPIKE, Wang, connectomeDB2020, iTALK; PMID 9295021, 9405670, 8046333, 18083576, 18332182, 18448674, 93, 16189514]
H2-Q10 (H-2 class I histocompatibility antigen, Q10 alpha chain) activates Klrd1 [CellTalkDB, Fantom5, HINT, HPMR, HPRD, Ramilowski2015, SPIKE, Wang, connectomeDB2020, iTALK; PMID 9295021, 9405670, 8046333, 18083576, 18332182, 18448674, 93, 16189514]
H2-Q7 (H-2 class I histocompatibility antigen, Q7 alpha chain) activates Klrd1 [CellTalkDB, Fantom5, HINT, HPMR, HPRD, Ramilowski2015, SPIKE, Wang, connectomeDB2020, iTALK; PMID 9295021, 9405670, 8046333, 18083576, 18332182, 18448674, 93, 16189514]
H2-T23 (H-2 class I histocompatibility antigen, D-37 alpha chain) activates Klrd1 [CellTalkDB, Fantom5, HINT, HPMR, HPRD, Ramilowski2015, SPIKE, STRING, Wang, connectomeDB2020, iTALK; PMID 14734748, 9486650, 9815261, 9886400, 18083576, 18332182, 18448674, 16189514]
H2-T5 activates Klrd1 [CellTalkDB, Fantom5, HINT, HPMR, HPRD, Ramilowski2015, SPIKE, Wang, connectomeDB2020, iTALK; PMID 9295021, 9405670, 8046333, 18083576, 18332182, 18448674, 93, 16189514]
B2m (Beta-2-microglobulin) acts on Klrd1 [CellTalkDB, EMBRACE, Fantom5, InnateDB, Reactome, STRING, iTALK; PMID 32196115, 18083576, 18448674]
Tyrobp (TYRO protein tyrosine kinase-binding protein) activates Klrd1 [InnateDB, Wang; PMID 15845448]
Signalling regulators without a cited paper, each activates Klrd1: Cd160, H2-M3, H2-Q1, H2-Q2, Ifng [Wang]
Ar (Androgen receptor) regulates transcription of Klrd1 [HTRIdb; PMID 20610535]
Foxp3 (Forkhead box protein P3) regulates transcription of Klrd1 [HTRIdb; PMID 20554955]
Binding partners, no direction known: Klrc1 [BioGRID, HINT, HPMR, HPRD, InnateDB, IntAct, Lit-BM-17, Wang; PMID 9034158, 16237464, 18083576, 18332182, 18448674, 8943374, 9486650, 10201920, 9485206, 32575403, 10320637]; Klrc2 [BioGRID, HINT, HPMR, HPRD, InnateDB, IntAct, Lit-BM-17, Wang; PMID 9034158, 16237464, 18083576, 18332182, 18448674, 8943374, 9486650, 10201920, 9485206, 32575403, 10320637]; Klrc3 [BioGRID, HINT, HPMR, HPRD, InnateDB, IntAct, Lit-BM-17, Wang; PMID 9034158, 16237464, 18083576, 18332182, 18448674, 8943374, 9486650, 10201920, 9485206, 32575403, 10320637]